Phytohormone action > brassinosteroid > perception and signal transduction > protein kinase (BIN2)
Solanum tuberosum, MapMan bin assignment (PLAZA 5.0)

Identifier: 11.3.2.3
Parent bin: Phytohormone action > brassinosteroid > perception and signal transduction

Genes assigned to this bin (3):
- LOC102581305 (shaggy-related protein kinase eta-like)
- LOC102600959 (shaggy-related protein kinase eta)
- LOC102604854 (shaggy-related protein kinase eta-like)
